L-phenylalanine biosynthesis in Nostocoides jenkinsii Ben 74

Class: Amino-acid biosynthesis. Proteins placed by automatic annotation (unreviewed entries).

Sub-pathway: phenylpyruvate from prephenate
Step 1 of 1: prephenate dehydratase (EC 4.2.1.51). Genes: pheA (BN13_1070005, A0A077M6V0)
  prephenate + H(+) = 3-phenylpyruvate + CO2 + H2O [RHEA:21648]
